Organism: Sunxiuqinia elliptica. Proteins placed by automatic annotation (unreviewed entries).

Sub-pathway: 4-methyl-5-(2-phosphoethyl)-thiazole from 5-(2-hydroxyethyl)-4-methylthiazole
Step 1 of 1: hydroxyethylthiazole kinase (EC 2.7.1.50). Genes: thiM (SAMN05216283_10612, A0A1I2IFP6)
  5-(2-hydroxyethyl)-4-methylthiazole + ATP = 4-methyl-5-(2-phosphooxyethyl)-thiazole + ADP + H(+) [RHEA:24212]

Sub-pathway: thiamine phosphate from 4-amino-2-methyl-5-diphosphomethylpyrimidine and 4-methyl-5-(2-phosphoethyl)-thiazole
Step 1 of 1: thiamine phosphate synthase (EC 2.5.1.3). Genes: thiE (SAMN05216283_10611, A0A1I2IHB2)
  2-(2-carboxy-4-methylthiazol-5-yl)ethyl phosphate + 4-amino-2-methyl-5-(diphosphooxymethyl)pyrimidine + 2 H(+) = thiamine phosphate + CO2 + diphosphate [RHEA:47848]
  4-methyl-5-(2-phosphooxyethyl)-thiazole + 4-amino-2-methyl-5-(diphosphooxymethyl)pyrimidine + H(+) = thiamine phosphate + diphosphate [RHEA:22328]
  2-[(2R,5Z)-2-carboxy-4-methylthiazol-5(2H)-ylidene]ethyl phosphate + 4-amino-2-methyl-5-(diphosphooxymethyl)pyrimidine + 2 H(+) = thiamine phosphate + CO2 + diphosphate [RHEA:47844]

Sub-pathway: thiamine diphosphate from thiamine phosphate
Step 1 of 1: thiamine-phosphate kinase (EC 2.7.4.16). Genes: thiL (SAMN05216283_1069, A0A1I2IKF6), thiL (SAMN05216283_11259, A0A1I2KP69)
  thiamine phosphate + ATP = thiamine diphosphate + ADP [RHEA:15913]

Pathway: thiamine diphosphate biosynthesis (cofactor biosynthesis) in Sunxiuqinia elliptica.
